Organism: Mycolicibacterium celeriflavum. Proteins placed by automatic annotation (unreviewed entries).

Member: tRNA (guanine(46)-N(7))-methyltransferase (EC 2.1.1.33). Genes: trmB (MCEL_30280, A0A7I7RJN6)
  guanosine(46) in tRNA + S-adenosyl-L-methionine = N(7)-methylguanosine(46) in tRNA + S-adenosyl-L-homocysteine [RHEA:42708]

Pathway: N(7)-methylguanine-tRNA biosynthesis (trna modification) in Mycolicibacterium celeriflavum.
